One subsystem of EMBL GEMs Acinetobacter gyllenbergii NIPH 230, a genome-scale metabolic model of Acinetobacter gyllenbergii NIPH 230: 12 reactions and 17 genes.
The model file names no subsystems; reactions are grouped by the subsystem or pathway that their identifiers have in BiGG, VMH, KEGG or MetaCyc, so a group may be only a fragment of its pathway.

reaction | equation | compartment | EC | gene rule | PMID
Aspartate-semialdehyde dehydrogenase | L-Aspartate 4-semialdehyde + NADP+ + Phosphate ⇌ 4-Phospho-L-aspartate + H+ + NADPH | cytosol | 1.2.1.11 | WP_023270870.1 | -
Aspartate kinase | L-Aspartate + ATP ⇌ 4-Phospho-L-aspartate + ADP | cytosol | 2.7.2.4 | WP_016540957.1 | -
L-allo-threonine dehydrogenase | L-Allo-threonine + NADP+ ⇌ L-2-Amino-3-oxobutanoate + H+ + NADPH | cytosol | 1.1.1.381 | WP_005206905.1 | -
Dihydrodipicolinate synthase | L-Aspartate 4-semialdehyde + Pyruvate → 2,3-Dihydrodipicolinate + H+ + 2 H2O | cytosol | - | dapA or WP_023270571.1 | -
Dihydrodipicolinate reductase (NADPH) | 2,3-Dihydrodipicolinate + H+ + NADPH → NADP+ + 2,3,4,5-Tetrahydrodipicolinate | cytosol | 1.3.1.26 | dapB or WP_016542466.1 | -
Tetrahydrodipicolinate succinylase | H2O + Succinyl-CoA + 2,3,4,5-Tetrahydrodipicolinate → CoA + N-Succinyl-2-L-amino-6-oxoheptanedioate | cytosol | 2.3.1.117 | dapD or WP_016543032.1 | -
Succinyldiaminopimelate transaminase | 2-Oxoglutarate + N-Succinyl-LL-2,6-diaminoheptanedioate ⇌ L-Glutamate + N-Succinyl-2-L-amino-6-oxoheptanedioate | cytosol | 2.6.1.17 | WP_016540291.1 or WP_016541797.1 or WP_023269991.1 | -
Homoserine kinase | ATP + L-Homoserine → ADP + H+ + O-Phospho-L-homoserine | cytosol | 2.7.1.39 | WP_023271172.1 | -
Threonine synthase | H2O + O-Phospho-L-homoserine → Phosphate + L-Threonine | cytosol | 4.2.3.1 | thrC | -
Succinyl-diaminopimelate desuccinylase | H2O + N-Succinyl-LL-2,6-diaminoheptanedioate → LL-2,6-Diaminoheptanedioate + Succinate | cytosol | 3.5.1.18 | WP_016660716.1 | -
Diaminopimelate epimerase | LL-2,6-Diaminoheptanedioate ⇌ Meso-2,6-Diaminoheptanedioate | cytosol | 5.1.1.7 | WP_023270351.1 | -
Diaminopimelate decarboxylase | Meso-2,6-Diaminoheptanedioate + H+ → CO2 + L-Lysine | cytosol | 4.1.1.20 | WP_023270352.1 | -

Subsystem: Threonine and Lysine Metabolism